1,6-anhydro-N-acetylmuramate degradation in Albidovulum inexpectatum

Class: Amino-sugar metabolism. Proteins placed by automatic annotation (unreviewed entries).

Member: anhydro-N-acetylmuramic acid kinase (EC 2.7.1.170). Genes: anmK (LV82_01370, A0A2S5JII3)
  1,6-anhydro-N-acetyl-beta-muramate + ATP + H2O = N-acetyl-D-muramate 6-phosphate + ADP + H(+) [RHEA:24952]
